Chorismate biosynthesis in Arenicella xantha

Class: Metabolic intermediate biosynthesis. Proteins placed by automatic annotation (unreviewed entries).

Sub-pathway: chorismate from D-erythrose 4-phosphate and phosphoenolpyruvate
Step 1 of 7: 3-deoxy-7-phosphoheptulonate synthase (EC 2.5.1.54). Genes: DFR28_105112 (A0A395JG42), DFR28_102222 (A0A395JJ44), DFR28_102213 (A0A395JLR8)
  D-erythrose 4-phosphate + phosphoenolpyruvate + H2O = 7-phospho-2-dehydro-3-deoxy-D-arabino-heptonate + phosphate [RHEA:14717]
Step 2 of 7: 3-dehydroquinate synthase (EC 4.2.3.4). Genes: aroB (DFR28_102211, A0A395JK53)
  7-phospho-2-dehydro-3-deoxy-D-arabino-heptonate = 3-dehydroquinate + phosphate [RHEA:21968]
Step 3 of 7: 3-dehydroquinate dehydratase (EC 4.2.1.10). Genes: aroQ (DFR28_102210, A0A395JMG1)
  3-dehydroquinate = 3-dehydroshikimate + H2O [RHEA:21096]
Step 4 of 7: shikimate dehydrogenase (NADP(+)) (EC 1.1.1.25). Genes: aroE (DFR28_102212, A0A395JJ36)
  shikimate + NADP(+) = 3-dehydroshikimate + NADPH + H(+) [RHEA:17737]
Step 5 of 7: shikimate kinase (EC 2.7.1.71). Genes: aroK (DFR28_10436, A0A395JGJ9), aroK (DFR28_105183, A0A395JJI6)
  shikimate + ATP = 3-phosphoshikimate + ADP + H(+) [RHEA:13121]
Step 6 of 7: 3-phosphoshikimate 1-carboxyvinyltransferase (EC 2.5.1.19). Genes: aroA (DFR28_102907, A0A395JNW4)
  3-phosphoshikimate + phosphoenolpyruvate = 5-O-(1-carboxyvinyl)-3-phosphoshikimate + phosphate [RHEA:21256]
Step 7 of 7: chorismate synthase (EC 4.2.3.5). Genes: aroC (DFR28_10763, A0A395JGF8)
  5-O-(1-carboxyvinyl)-3-phosphoshikimate = chorismate + phosphate [RHEA:21020]
